RNA polymerase in Strawberry lethal yellows phytoplasma CPA NZSb11

Genome GCF_000397185.1 (Mycoplasmota); 6 of 16 orthologous groups present.

- RpoA, DNA-directed RNA polymerase, alpha subunit/40 kD subunit (COG0202): SLY_RS01480 (WP_012359032.1, 330 aa)
- RpoB, DNA-directed RNA polymerase, beta subunit/140 kD subunit (COG0085): SLY_RS01975 (WP_015637953.1, 1240 aa)
- RpoC, DNA-directed RNA polymerase, beta' subunit/160 kD subunit (COG0086): SLY_RS01970 (WP_015637952.1, 1354 aa)
- RpoD, DNA-directed RNA polymerase, sigma subunit (sigma70/sigma32) (COG0568): SLY_RS00525 (WP_015637685.1, 212 aa), SLY_RS00645 (WP_015637712.1, 247 aa), SLY_RS01745 (WP_041784309.1, 476 aa), SLY_RS01915 (WP_015637939.1, 211 aa), SLY_RS02825 (WP_015638104.1, 217 aa), SLY_RS03595 (WP_015638201.1, 211 aa)
- RpoZ, DNA-directed RNA polymerase, subunit K/omega (COG1758): SLY_RS03330 (WP_041185893.1, 74 aa)
- FliA, DNA-directed RNA polymerase specialized sigma subunit (COG1191): SLY_RS00240 (WP_015637619.1, 217 aa), SLY_RS01050 (WP_015637798.1, 224 aa), SLY_RS02685 (WP_015638068.1, 214 aa), SLY_RS03940 (WP_015638274.1, 217 aa), SLY_RS04085 (WP_015638284.1, 225 aa), SLY_RS04325 (WP_015638325.1, 160 aa), SLY_RS04485 (WP_015638359.1, 217 aa)
Not found in this genome: RpoE (COG1595), RpoE (COG3343), RpoEps (COG5503), RpoF (COG1460), RpoN (COG1508), RPB5 (COG2012), RPB7 (COG1095), RPB9 (COG1594), RPB11 (COG1761), RPC10 (COG1996)
